obp
Organism: Xenopus tropicalis

Receptors in cell-cell communication lists:
lmbr1l: listed by ConnectomeDB2025; inferred from the human pair; PMID 11287427
lrp2: listed by ConnectomeDB2025; inferred from the human pair; PMID 15670845
mc4r: listed by ConnectomeDB2025; inferred from the human pair; PMID 28273060